Protoheme biosynthesis in Macrococcus bovicus

Class: Porphyrin-containing compound metabolism. Proteins placed by automatic annotation (unreviewed entries).

Member: coproporphyrinogen III oxidase (coproporphyrin-forming) (EC 1.3.3.15). Genes: ERX55_05405 (A0A4R6C0A0)
  coproporphyrinogen III + 3 O2 = coproporphyrin III + 3 H2O2 [RHEA:43436]
Member: coproporphyrin ferrochelatase (EC 4.99.1.9). Genes: hemH (ERX55_05400, A0A4R6C142)
  Fe-coproporphyrin III + 2 H(+) = coproporphyrin III + Fe(2+) [RHEA:49572]
